A KEGG organism pathway
Organism: Akkermansia massiliensis (Prokaryotes > Bacteria > Verrucomicrobiota > Akkermansia)
Projected from a reference pathway through KEGG orthologs, so not all of it need apply to this organism.

[Reactions]
- trans,trans-Farnesyl diphosphate => Presqualene diphosphate. 2 trans,trans-Farnesyl diphosphate <=> Diphosphate + Presqualene diphosphate (R00702, EC 2.5.1.21). Catalysed by farnesyl-diphosphate farnesyltransferase: J5W79_02220.
- Presqualene diphosphate => Squalene. Presqualene diphosphate + NADPH + H+ <=> Diphosphate + Squalene + NADP+ (R02872, EC 2.5.1.21). Catalysed by farnesyl-diphosphate farnesyltransferase: J5W79_02220.

The pathway described above: Steroid biosynthesis - Akkermansia massiliensis
KEGG pathway amak00100
Class: Metabolism > Lipid metabolism
